# Glycine, serine and threonine metabolism - Pseudoxanthomonas daejeonensis
KEGG pathway pdd00260
Organism: Pseudoxanthomonas daejeonensis (Prokaryotes > Bacteria > other Gammaproteobacteria > Pseudoxanthomonas)
Projected from a reference pathway through KEGG orthologs, so not all of it need apply to this organism.
Only part of this genome's gene assignments is listed here.
Class: Metabolism > Amino acid metabolism

Serine is derived from 3-phospho-D-glycerate, an intermediate of glycolysis, and glycine is derived from serine. Threonine is an essential amino acid, which animals cannot synthesize. In bacteria and plants, threonine is derived from aspartate.

Threonine biosynthesis, aspartate => homoserine => threonine (module M00018, complete in this genome)
(1) L-Aspartate => 4-Phospho-L-aspartate. ATP + L-Aspartate <=> ADP + 4-Phospho-L-aspartate (R00480, EC 2.7.2.4). Catalysed by bifunctional aspartokinase / homoserine dehydrogenase 1: thrA (MNQ95_00130); bifunctional diaminopimelate decarboxylase / aspartate kinase: MNQ95_10935.
(2) 4-Phospho-L-aspartate => L-Aspartate 4-semialdehyde. L-Aspartate 4-semialdehyde + Orthophosphate + NADP+ <=> 4-Phospho-L-aspartate + NADPH + H+ (R02291, EC 1.2.1.11). Catalysed by aspartate-semialdehyde dehydrogenase: MNQ95_00685.
(3) L-Aspartate 4-semialdehyde <=> L-Homoserine. L-Homoserine + NAD+ <=> L-Aspartate 4-semialdehyde + NADH + H+ (R01773, EC 1.1.1.3). Catalysed by homoserine dehydrogenase: MNQ95_10665; bifunctional aspartokinase / homoserine dehydrogenase 1: thrA. Alternatively: L-Homoserine + NADP+ <=> L-Aspartate 4-semialdehyde + NADPH + H+ (R01775, EC 1.1.1.3). Catalysed by homoserine dehydrogenase: MNQ95_10665; bifunctional aspartokinase / homoserine dehydrogenase 1: thrA.
(4) L-Homoserine => O-Phospho-L-homoserine. ATP + L-Homoserine <=> ADP + O-Phospho-L-homoserine (R01771, EC 2.7.1.39). Catalysed by homoserine kinase: MNQ95_00125.
(5) O-Phospho-L-homoserine => L-Threonine. O-Phospho-L-homoserine + H2O <=> L-Threonine + Orthophosphate (R01466, EC 4.2.3.1). Catalysed by threonine synthase: thrC (MNQ95_00120).

Glycine cleavage system (module M00621, complete in this genome)
(1) Glycine + Lipoylprotein <=> [Protein]-S8-aminomethyldihydrolipoyllysine + CO2 (R03425, EC 1.4.4.2). Catalysed by glycine cleavage system P protein (glycine dehydrogenase): gcvP (MNQ95_01785).
(2) [Protein]-S8-aminomethyldihydrolipoyllysine + Tetrahydrofolate <=> Dihydrolipoylprotein + 5,10-Methylenetetrahydrofolate + Ammonia (R04125, EC 2.1.2.10). Catalysed by glycine cleavage system T protein (aminomethyltransferase): gcvT (MNQ95_03390).
(3) Dihydrolipoylprotein => Lipoylprotein. Dihydrolipoylprotein + NAD+ <=> Lipoylprotein + NADH + H+ (R03815, EC 1.8.1.4). Catalysed by dihydrolipoyl dehydrogenase: lpdA (MNQ95_04845), lpdA (MNQ95_13035).
(4) From the substrate of step 2: Glycine + Tetrahydrofolate => Ammonia + 5,10-Methylenetetrahydrofolate. Glycine + Tetrahydrofolate + NAD+ <=> 5,10-Methylenetetrahydrofolate + Ammonia + CO2 + NADH + H+ (R01221, EC 1.4.1.27). Catalysed by glycine cleavage system P protein (glycine dehydrogenase): gcvP; dihydrolipoyl dehydrogenase: lpdA; glycine cleavage system T protein (aminomethyltransferase): gcvT; glycine cleavage system H protein: gcvH (MNQ95_03385).

Cysteine biosynthesis, homocysteine + serine => cysteine (module M00338, complete in this genome)
(1) L-Serine + L-Homocysteine => L-Cystathionine. L-Serine + L-Homocysteine <=> L-Cystathionine + H2O (R01290, EC 4.2.1.22). Catalysed by cystathionine beta-synthase: MNQ95_09650.
(2) L-Cystathionine <=> L-Cysteine. L-Cystathionine + H2O <=> L-Cysteine + Ammonia + 2-Oxobutanoate (R01001, EC 4.4.1.1). Catalysed by cystathionine gamma-lyase: MNQ95_09655.

Serine biosynthesis, glycerate-3P => serine (module M00020, partly present)
(1) 3-Phospho-D-glycerate <=> 3-Phosphonooxypyruvate. 3-Phospho-D-glycerate + NAD+ <=> 3-Phosphonooxypyruvate + NADH + H+ (R01513, EC 1.1.1.95). Catalysed by D-3-phosphoglycerate dehydrogenase / 2-oxoglutarate reductase: serA (MNQ95_12925).
(2) 3-Phosphonooxypyruvate <=> O-Phospho-L-serine. O-Phospho-L-serine + 2-Oxoglutarate <=> 3-Phosphonooxypyruvate + L-Glutamate (R04173, EC 2.6.1.52). Catalysed by phosphoserine aminotransferase: serC (MNQ95_13350).
(3) O-Phospho-L-serine => L-Serine. Reaction R00582.

Further reactions
- Glycine <=> L-Serine. 5,10-Methylenetetrahydrofolate + Glycine + H2O <=> Tetrahydrofolate + L-Serine (R00945, EC 2.1.2.1). Catalysed by glycine hydroxymethyltransferase: MNQ95_10000.
- L-Serine => Pyruvate. L-Serine <=> Pyruvate + Ammonia (R00220, EC 4.3.1.17, 4.3.1.19). Catalysed by L-serine dehydratase: MNQ95_10675; threonine dehydratase: MNQ95_03895, MNQ95_07080.
- Glycine <=> L-2-Amino-3-oxobutanoic acid. Acetyl-CoA + Glycine <=> CoA + L-2-Amino-3-oxobutanoic acid (R00371, EC 2.3.1.29). Catalysed by glycine C-acetyltransferase: kbl (MNQ95_02305).
- L-Threonine => 2-Oxobutanoate. L-Threonine <=> 2-Oxobutanoate + Ammonia (R00996, EC 4.3.1.19). Catalysed by threonine dehydratase: MNQ95_03895, MNQ95_07080.
- L-Threonine => L-2-Amino-3-oxobutanoic acid. L-Threonine + NAD+ <=> L-2-Amino-3-oxobutanoic acid + NADH + H+ (R01465, EC 1.1.1.103). Catalysed by threonine 3-dehydrogenase: tdh (MNQ95_02265).
- D-Serine <=> Pyruvate. D-Serine <=> Pyruvate + Ammonia (R00221, EC 4.3.1.18). Catalysed by D-serine dehydratase: MNQ95_08215.
- L-Serine => L-Cysteine. L-Serine + Hydrogen sulfide <=> L-Cysteine + H2O (R00891, EC 4.2.1.22). Catalysed by cystathionine beta-synthase: MNQ95_09650.
- L-Serine => Phosphatidylserine. CDP-diacylglycerol + L-Serine <=> CMP + Phosphatidylserine (R01800, EC 2.7.8.8). Catalysed by CDP-diacylglycerol---serine O-phosphatidyltransferase: MNQ95_00065, pssA (MNQ95_09875).
- L-Serine => L-Tryptophan. L-Serine + Indoleglycerol phosphate <=> L-Tryptophan + D-Glyceraldehyde 3-phosphate + H2O (R02722, EC 4.2.1.20). Catalysed by tryptophan synthase alpha chain: trpA (MNQ95_00655); tryptophan synthase beta chain: trpB (MNQ95_00660).
- D-Glycerate <=> Hydroxypyruvate. D-Glycerate + NAD+ <=> Hydroxypyruvate + NADH + H+ (R01388, EC 1.1.1.81). Catalysed by glyoxylate/hydroxypyruvate/2-ketogluconate reductase: MNQ95_00690.
- D-Glycerate <=> Hydroxypyruvate. D-Glycerate + NADP+ <=> Hydroxypyruvate + NADPH + H+ (R01392, EC 1.1.1.79, 1.1.1.81). Catalysed by glyoxylate/hydroxypyruvate/2-ketogluconate reductase: MNQ95_00690.
- D-Glycerate => 3-Phospho-D-glycerate. ATP + D-Glycerate <=> ADP + 3-Phospho-D-glycerate (R01514, EC 2.7.1.31). Catalysed by D-glycerate 3-kinase: MNQ95_10740.
- 2-Phospho-D-glycerate <=> 3-Phospho-D-glycerate (R01518, EC 5.4.2.11). Catalysed by 2,3-bisphosphoglycerate-dependent phosphoglycerate mutase: gpmA (MNQ95_00475).

Modules complete in this genome
- Cysteine biosynthesis, homocysteine + serine => cysteine (M00338)
- Threonine biosynthesis, aspartate => homoserine => threonine (M00018)
- Glycine cleavage system (M00621)
